Organism: Marchantia polymorpha
Source: MpolymorphaCyc enzyme list, placed on PMN pathways by enzyme name (computationally predicted pathway/genome database)

Reaction steps:
1. D-glucopyranose + ATP => D-glucopyranose 6-phosphate + ADP + H+ (EC 2.7.1.1, 2.7.1.2)
   enzyme: hexokinase, encoded by Mapoly0020s0008, Mapoly0022s0069, Mapoly0056s0008
2. α-D-glucose 6-phosphate <=> β-D-fructofuranose 6-phosphate (EC 5.3.1.9)
   enzyme: glucose-6-phosphate isomerase, encoded by Mapoly0034s0044, Mapoly0057s0092
3. L-glutamine + β-D-fructofuranose 6-phosphate <=> L-glutamate + D-glucosamine 6-phosphate (EC 2.6.1.16)
   no enzyme is linked to this step in the database
4. D-glucosamine 6-phosphate + acetyl-CoA => N-acetyl-D-glucosamine 6-phosphate + H+ + coenzyme A (EC 2.3.1.4)
   enzyme: glucosamine-6-phosphate acetyltransferase, encoded by Mapoly0046s0019
5. N-acetyl-D-glucosamine 6-phosphate => N-acetyl-α-D-glucosamine 1-phosphate (EC 5.4.2.3)
   enzyme: phosphoacetylglucosamine mutase, encoded by Mapoly0074s0077
6. UTP + N-acetyl-α-D-glucosamine 1-phosphate + H+ => UDP-N-acetyl-α-D-glucosamine + diphosphate (EC 2.7.7.23)
   enzyme: N-acetylglucosamine-1-phosphate uridyltransferase, encoded by Mapoly0019s0078, Mapoly0089s0037

Genes (9): Mapoly0020s0008, Mapoly0022s0069, Mapoly0056s0008, Mapoly0034s0044, Mapoly0057s0092, Mapoly0046s0019, Mapoly0074s0077, Mapoly0019s0078, Mapoly0089s0037

The pathway described above is: UDP-N-acetyl-D-glucosamine biosynthesis II

Identifier: UDPNACETYLGALSYN-PWY
Synonyms: UDP-N-acetylgalactosamine biosynthesis; hexosamine biosynthetic pathway
Pathway class: UDP-N-acetyl-D-glucosamine Biosynthesis
Evidence in the reference record: computational

Summary (from the reference record of this pathway):
General Information: UDP-N-acetyl-α-D-glucosamine (UDP-GlcNAc) plays an important role in protein and lipid glycosylation in eukaryotes. The glycans on cell surface glycoproteins are instrumental for cell-cell or cell-matrix interactions, although their exact function is poorly understood [PMID 8278542]. Asn (N)-linked glycans (N-glycans) are components of most membrane-associated and secreted proteins in eukaryotic cells. N-glycans are assembled by the initial step of the transfer of a synthesized dolichol-linked oligosaccharide precursor en bloc to a nascent polypeptide chain in the endoplasmic reticulum (see dolichyl-diphosphooligosaccharide biosynthesis) [PMID 17138701]. UDP-GlcNAc also involves the generation of glycosylphosphatidylinositol linkers for anchoring a variety of cell surface molecules to the plasma membrane. Glycosylphosphatidylinositol assembly initiates with the transfer of GlcNAc from UDP-GlcNAc to an L-1-phosphatidyl-inositol (see reaction an L-1-phosphatidyl-inositol + UDP-N-acetyl-α-D-glucosamine = a 6-(N-acetyl-α-D-glucosaminyl)-1-phosphatidyl-1D-myo-inositol + UDP + H+) [PMID 15772281], which is catalyzed by O-linked N-acetylglucosamine transferases (OGTs). OGT activity is required during gametogenesis and embryogenesis [PMID 12136030]. Generation of UDP-GlcNAc is possible by both de novo synthesis (this pathway) and salvage pathways, and the respective enzymes have been identified. In Arabidopsis, enzymes have been predicted to catalyze all the steps of this pathway, but their catalytic activities remain to be ascertained.
